Protein biosynthesis > mRNA quality control > Exon Junction complex (EJC) > peripheral components > component ACINUS
Lonicera japonica, MapMan bin assignment (PLAZA 5.0)

Identifier: 17.3.1.2.4
Parent bin: Protein biosynthesis > mRNA quality control > Exon Junction complex (EJC) > peripheral components

Genes assigned to this bin (2):
- Lj2A557T53
- Lj2C557T2
